Organism: Rodentolepis nana. Proteins placed by automatic annotation (unreviewed entries).

Other members. Genes: HNAJ_LOCUS676 (A0A0R3T1D3), HNAJ_LOCUS2740 (A0A0R3T6Q3), HNAJ_LOCUS5149 (A0A0R3TDL2), HNAJ_LOCUS6823 (A0A0R3TID6), HNAJ_LOCUS7497 (A0A0R3TK37), HNAJ_LOCUS8200 (A0A0R3TLR6), HNAJ_LOCUS8972 (A0A0R3TNK6), HNAJ_LOCUS11490 (A0A0R3TUP9), HNAJ_LOCUS12054 (A0A0R3TW41)

Pathway: 5-methoxycarbonylmethyl-2-thiouridine-tRNA biosynthesis (trna modification) in Rodentolepis nana.
